# Amino acid metabolism > degradation > branched-chain amino acid > isoleucine

Organism: Cardamine hirsuta
Source: MapMan bin assignment (PLAZA 5.0)

Amino acid metabolism > degradation > branched-chain amino acid > isoleucine > 3-hydroxypropionate dehydrogenase (1):
- CARHR227490

Identifier: 4.2.7.7
Parent bin: Amino acid metabolism > degradation > branched-chain amino acid
Child terms with annotated genes: Amino acid metabolism > degradation > branched-chain amino acid > isoleucine > 3-hydroxypropionate dehydrogenase (1)
